FAD biosynthesis in Chryseobacterium salivictor

Class: Cofactor biosynthesis. Proteins placed by automatic annotation (unreviewed entries).

Sub-pathway: FAD from FMN
Step 1 of 1: FAD synthase (EC 2.7.7.2); riboflavin kinase (EC 2.7.1.26). Genes: ribF (NBC122_02397, A0A4P6ZHI4)
  FMN + ATP + H(+) = FAD + diphosphate [RHEA:17237]
  riboflavin + ATP = FMN + ADP + H(+) [RHEA:14357]
